Thiamine diphosphate biosynthesis in Aureliella helgolandensis

Class: Cofactor biosynthesis. Proteins placed by automatic annotation (unreviewed entries).

Sub-pathway: thiamine phosphate from 4-amino-2-methyl-5-diphosphomethylpyrimidine and 4-methyl-5-(2-phosphoethyl)-thiazole
Step 1 of 1: thiamine phosphate synthase (EC 2.5.1.3). Genes: thiE (Q31a_59550, A0A518GG37)
  2-[(2R,5Z)-2-carboxy-4-methylthiazol-5(2H)-ylidene]ethyl phosphate + 4-amino-2-methyl-5-(diphosphooxymethyl)pyrimidine + 2 H(+) = thiamine phosphate + CO2 + diphosphate [RHEA:47844]
  2-(2-carboxy-4-methylthiazol-5-yl)ethyl phosphate + 4-amino-2-methyl-5-(diphosphooxymethyl)pyrimidine + 2 H(+) = thiamine phosphate + CO2 + diphosphate [RHEA:47848]
  4-methyl-5-(2-phosphooxyethyl)-thiazole + 4-amino-2-methyl-5-(diphosphooxymethyl)pyrimidine + H(+) = thiamine phosphate + diphosphate [RHEA:22328]

Sub-pathway: thiamine diphosphate from thiamine phosphate
Step 1 of 1: thiamine-phosphate kinase (EC 2.7.4.16). Genes: thiL (Q31a_45610, A0A518GC60)
  thiamine phosphate + ATP = thiamine diphosphate + ADP [RHEA:15913]

Not placed at a step:
Member: phosphomethylpyrimidine synthase (EC 4.1.99.17). Genes: thiC (Q31a_62470, A0A518GGZ4)
  5-amino-1-(5-phospho-beta-D-ribosyl)imidazole + S-adenosyl-L-methionine = 4-amino-2-methyl-5-(phosphooxymethyl)pyrimidine + CO + 5'-deoxyadenosine + formate + L-methionine + 3 H(+) [RHEA:24840]
Member: thiazole synthase (EC 2.8.1.10). Genes: thiG (Q31a_20490, A0A518G576)
  [ThiS sulfur-carrier protein]-C-terminal-Gly-aminoethanethioate + 2-iminoacetate + 1-deoxy-D-xylulose 5-phosphate = [ThiS sulfur-carrier protein]-C-terminal Gly-Gly + 2-[(2R,5Z)-2-carboxy-4-methylthiazol-5(2H)-ylidene]ethyl phosphate + 2 H2O + H(+) [RHEA:26297]
Other members. Genes: thiO (Q31a_63970, A0A518GHF0)
